Polyketide sugar unit biosynthesis - Aminipila terrae
KEGG pathway amic00523
Organism: Aminipila terrae (Prokaryotes > Bacteria > Clostridia > Aminipila)
Derived from the reference map by orthology, which does not show that the pathway is active here.
Class: Metabolism > Metabolism of terpenoids and polyketides

dTDP-L-Rha biosynthesis, Glc-1P => dTDP-L-Rha (module M00793, partly present):
(1) D-Glucose 1-phosphate => dTDP-glucose. dTTP + D-Glucose 1-phosphate <=> Diphosphate + dTDP-glucose (R02328, EC 2.7.7.24). Catalysed by glucose-1-phosphate thymidylyltransferase: rfbA (Ami3637_06250).
(2) dTDP-glucose => dTDP-4-oxo-6-deoxy-D-glucose. dTDP-glucose <=> dTDP-4-oxo-6-deoxy-D-glucose + H2O (R06513, EC 4.2.1.46). Catalysed by dTDP-glucose 4,6-dehydratase: rfbB (Ami3637_06340).
(3) dTDP-4-oxo-6-deoxy-D-glucose <=> dTDP-4-dehydro-beta-L-rhamnose (R06514, EC 5.1.3.13). Catalysed by dTDP-4-dehydrorhamnose 3,5-epimerase: rfbC (Ami3637_05715).
(4) dTDP-4-dehydro-beta-L-rhamnose => dTDP-L-rhamnose. Reaction R02777. No gene is listed for this step.
